Purine and Pyrimidine Biosynthesis in Nocardiopsis chromatogenes YIM 90109
Subsystem of EMBL GEMs Nocardiopsis chromatogenes YIM 90109, a genome-scale metabolic model of Nocardiopsis chromatogenes YIM 90109. It holds 22 reactions and 31 genes.
The model file names no subsystems; reactions are grouped by the subsystem or pathway that their identifiers have in BiGG, VMH, KEGG or MetaCyc, so a group may be only a fragment of its pathway.

1. Adenylosuccinate synthase, EC 6.3.4.4
   L-Aspartate + GTP + IMP => N6-(1,2-Dicarboxyethyl)-AMP + GDP + 2 H+ + Phosphate  (cytosol)
   Genes: WP_017623073.1

2. Adenylsuccinate lyase, EC 4.3.2.2
   N6-(1,2-Dicarboxyethyl)-AMP <=> AMP + Fumarate  (cytosol)
   Genes: WP_017623075.1

3. Adenylosuccinate lyase, EC 4.3.2.2
   (S)-2-[5-Amino-1-(5-phospho-D-ribosyl)imidazole-4-carboxamido]succinate <=> 5-Amino-1-(5-Phospho-D-ribosyl)imidazole-4-carboxamide + Fumarate  (cytosol)
   Genes: WP_017623075.1

4. Phosphoribosylaminoimidazolecarboxamide formyltransferase, EC 2.1.2.3
   10-Formyltetrahydrofolate + 5-Amino-1-(5-Phospho-D-ribosyl)imidazole-4-carboxamide <=> 5-Formamido-1-(5-phospho-D-ribosyl)imidazole-4-carboxamide + 5,6,7,8-Tetrahydrofolate  (cytosol)
   Genes: WP_017626035.1

5. IMP cyclohydrolase, EC 3.5.4.10
   H2O + IMP <=> 5-Formamido-1-(5-phospho-D-ribosyl)imidazole-4-carboxamide  (cytosol)
   Genes: WP_017626035.1

6. Phosphoribosylglycinamide formyltransferase, EC 2.1.2.2
   10-Formyltetrahydrofolate + N1-(5-Phospho-D-ribosyl)glycinamide <=> N2-Formyl-N1-(5-phospho-D-ribosyl)glycinamide + H+ + 5,6,7,8-Tetrahydrofolate  (cytosol)
   Genes: WP_083939601.1

7. Phosphoribosylformylglycinamidine synthase, EC 6.3.5.3
   ATP + N2-Formyl-N1-(5-phospho-D-ribosyl)glycinamide + L-Glutamine + H2O => ADP + 2-(Formamido)-N1-(5-phospho-D-ribosyl)acetamidine + L-Glutamate + H+ + Phosphate  (cytosol)
   Genes: WP_017623930.1 or (WP_017623753.1 and WP_026123378.1)

8. Phosphoribosylaminoimidazole synthase, EC 6.3.3.1
   ATP + 2-(Formamido)-N1-(5-phospho-D-ribosyl)acetamidine => ADP + 5-amino-1-(5-phospho-D-ribosyl)imidazole + 2 H+ + Phosphate  (cytosol)
   Genes: WP_017626119.1

9. Aspartate carbamoyltransferase, EC 2.1.3.2
   L-Aspartate + Carbamoyl phosphate => N-Carbamoyl-L-aspartate + H+ + Phosphate  (cytosol)
   Genes: WP_017622273.1

10. Dihydroorotase, EC 3.5.2.3
   (S)-Dihydroorotate + H2O <=> N-Carbamoyl-L-aspartate + H+  (cytosol)
   Genes: WP_017622272.1 or WP_017623992.1

11. CTP synthase (glutamine), EC 6.3.4.2
   ATP + L-Glutamine + H2O + UTP => ADP + CTP + L-Glutamate + 2 H+ + Phosphate  (cytosol)
   Genes: WP_017622127.1 or WP_017622778.1

12. Dihydoorotic acid dehydrogenase (quinone8)
   (S)-Dihydroorotate + Ubiquinone-8 => Orotate + Ubiquinol-8  (cytosol)
   Genes: WP_017625805.1

13. Orotate phosphoribosyltransferase, EC 2.4.2.10
   Orotidine 5'-phosphate + Diphosphate <=> Orotate + 5-Phospho-alpha-D-ribose 1-diphosphate  (cytosol)
   Genes: WP_017623068.1

14. Glutamine phosphoribosyldiphosphate amidotransferase, EC 2.4.2.14
   L-Glutamine + H2O + 5-Phospho-alpha-D-ribose 1-diphosphate => L-Glutamate + Diphosphate + 5-Phospho-beta-D-ribosylamine  (cytosol)
   Genes: WP_017622170.1 or WP_026123748.1

15. Phosphoribosylglycinamide synthase, EC 6.3.4.13
   ATP + Glycine + 5-Phospho-beta-D-ribosylamine <=> ADP + N1-(5-Phospho-D-ribosyl)glycinamide + H+ + Phosphate  (cytosol)
   Genes: WP_017623074.1

16. GAR transformylase-T, EC 2.1.2.-
   ATP + Formate + N1-(5-Phospho-D-ribosyl)glycinamide => ADP + N2-Formyl-N1-(5-phospho-D-ribosyl)glycinamide + H+ + Phosphate  (cytosol)
   Genes: WP_017625219.1

17. Dihydroorotic acid (menaquinone-8)
   (S)-Dihydroorotate + Menaquinone 8 => Menaquinol 8 + Orotate  (cytosol)
   Genes: WP_017625805.1 or (WP_017622268.1 and WP_017622269.1)

18. IMP dehydrogenase, EC 1.1.1.205
   H2O + IMP + NAD+ => H+ + NADH + Xanthosine 5'-phosphate  (cytosol)
   Genes: WP_017623291.1 or WP_017626734.1 or WP_017627233.1 or WP_026123449.1 or (WP_017623290.1 and WP_017623291.1 and WP_017625075.1)

19. GMP synthase, EC 6.3.5.2
   ATP + Ammonium + Xanthosine 5'-phosphate => AMP + GMP + 2 H+ + Diphosphate  (cytosol)
   Genes: WP_017627585.1

20. GMP synthase, EC 6.3.5.2
   ATP + L-Glutamine + H2O + Xanthosine 5'-phosphate => AMP + L-Glutamate + GMP + 2 H+ + Diphosphate  (cytosol)
   Genes: WP_017627585.1 or WP_026123323.1

21. Orotidine-5'-phosphate decarboxylase, EC 4.1.1.23
   H+ + Orotidine 5'-phosphate => CO2 + UMP  (cytosol)
   Genes: WP_017622267.1

22. Phosphoribosylaminoimidazolesuccinocarboxamide synthase, EC 6.3.2.6
   5-amino-1-(5-phospho-D-ribosyl)imidazole-4-carboxylate + L-Aspartate + ATP => (S)-2-[5-Amino-1-(5-phospho-D-ribosyl)imidazole-4-carboxamido]succinate + ADP + H+ + Phosphate  (cytosol)
   Genes: WP_017623076.1

Genes: WP_017623075.1, WP_017623073.1, WP_017626035.1, WP_017622273.1, WP_017622127.1, WP_017622778.1, WP_017625805.1, WP_017622268.1, WP_017622269.1, WP_017622272.1, WP_017623992.1, WP_083939601.1, WP_017625219.1, WP_017622170.1, WP_026123748.1, WP_017627585.1, WP_026123323.1, WP_017623291.1, WP_017626734.1, WP_017627233.1, WP_026123449.1, WP_017623290.1, WP_017625075.1, WP_017622267.1, WP_017623068.1, WP_017623074.1, WP_017626119.1, WP_017623076.1, WP_017623930.1, WP_017623753.1, WP_026123378.1